Pyridoxine 5'-phosphate biosynthesis in Spirobacillus cienkowskii

Class: Cofactor biosynthesis. Proteins placed by automatic annotation (unreviewed entries).

Sub-pathway: pyridoxine 5'-phosphate from D-erythrose 4-phosphate
Step 3 of 5: phosphoserine transaminase (EC 2.6.1.52). Genes: serC (DCC88_00910, A0A369KZR6)
  O-phospho-L-serine + 2-oxoglutarate = 3-phosphooxypyruvate + L-glutamate [RHEA:14329]
  4-(phosphooxy)-L-threonine + 2-oxoglutarate = (R)-3-hydroxy-2-oxo-4-phosphooxybutanoate + L-glutamate [RHEA:16573]
